L-methionine biosynthesis via salvage pathway in Zygosaccharomyces mellis

Class: Amino-acid biosynthesis. Proteins placed by automatic annotation (unreviewed entries).

Sub-pathway: S-methyl-5-thio-alpha-D-ribose 1-phosphate from S-methyl-5'-thioadenosine (phosphorylase route)
Step 1 of 1: S-methyl-5'-thioadenosine phosphorylase (EC 2.4.2.28). Genes: MEU1 (ZYGM_000195, A0A4C2EDK0)
  S-methyl-5'-thioadenosine + phosphate = 5-(methylsulfanyl)-alpha-D-ribose 1-phosphate + adenine [RHEA:11852]

Sub-pathway: L-methionine from S-methyl-5-thio-alpha-D-ribose 1-phosphate
Step 1 of 6: S-methyl-5-thioribose-1-phosphate isomerase (EC 5.3.1.23). Genes: MRI1 (ZYGM_000043, A0A4C2E5W1)
  5-(methylsulfanyl)-alpha-D-ribose 1-phosphate = 5-(methylsulfanyl)-D-ribulose 1-phosphate [RHEA:19989]
Step 2 of 6: methylthioribulose 1-phosphate dehydratase (EC 4.2.1.109). Genes: MDE1 (ZYGM_004614, A0A4C2E377)
  5-(methylsulfanyl)-D-ribulose 1-phosphate = 5-methylsulfanyl-2,3-dioxopentyl phosphate + H2O [RHEA:15549]
Step 3 of 6: acireductone synthase (EC 3.1.3.77). Genes: UTR4 (ZYGM_001993, A0A4C2EB50)
  5-methylsulfanyl-2,3-dioxopentyl phosphate + H2O = 1,2-dihydroxy-5-(methylsulfanyl)pent-1-en-3-one + phosphate [RHEA:21700]
Step 5 of 6: acireductone dioxygenase (Fe(2+)-requiring) (EC 1.13.11.54); acireductone dioxygenase (Ni(2+)-requiring) (EC 1.13.11.53). Genes: ADI1 (ZYGM_001720, A0A4C2ECY0)
  1,2-dihydroxy-5-(methylsulfanyl)pent-1-en-3-one + O2 = 4-methylsulfanyl-2-oxobutanoate + formate + 2 H(+) [RHEA:24504]
  1,2-dihydroxy-5-(methylsulfanyl)pent-1-en-3-one + O2 = 3-(methylsulfanyl)propanoate + CO + formate + 2 H(+) [RHEA:14161]
